Heme O biosynthesis in Alienimonas californiensis

Class: Porphyrin-containing compound metabolism. Proteins placed by automatic annotation (unreviewed entries).

Sub-pathway: heme O from protoheme
Step 1 of 1: heme o synthase (EC 2.5.1.141). Genes: ctaB1 (CA12_38150, A0A517PE79)
  heme b + (2E,6E)-farnesyl diphosphate + H2O = Fe(II)-heme o + diphosphate [RHEA:28070]
